A KEGG organism pathway
Organism: Geobacillus lituanicus (Prokaryotes > Bacteria > Bacilli > Geobacillus)
Derived from the reference map by orthology, which does not show that the pathway is active here.

[Genes]
* GLN3_08465: undecaprenyl-phosphate alpha-N-acetylglucosaminyl 1-phosphate transferase [K02851; EC 2.7.8.33, 2.7.8.35]
* GLN3_12295: glycosyl transferase family 1 [K20999]
* GLN3_10765: serine O-acetyltransferase [K00640; EC 2.3.1.30]

Name of this pathway: Exopolysaccharide biosynthesis - Geobacillus lituanicus
KEGG pathway gli00543
Class: Metabolism > Glycan biosynthesis and metabolism
